Organism: Cucumis sativus

Inferred computationally, by protein orthology, from the curated rice pathway; names of forms and residue numbers follow that pathway's proteins.

Steps:

Reaction 1: ribose-phosphate diphosphokinase
Equation: ATP + R5P => AMP + PRPP
Takes place in: cytosol
Enzyme or catalyst: ribose phosphate diphosphokinase, ribose phosphate diphosphokinase activity (EC 2.7.6.1)
Where:
  R5P = D-ribofuranose 5-phosphate(2-)
  PRPP = 5-O-phosphonato-alpha-D-ribofuranosyl diphosphate(5-)
  ribose phosphate diphosphokinase = any of LOC101220410, LOC101214311

Participating genes (2): LOC101214311, LOC101220410

Name of the pathway: PRPP biosynthesis I
Plant Reactome R-CSA-1119278

Part of: Nucleotide metabolism